1-deoxy-D-xylulose 5-phosphate biosynthesis in Silvimonas terrae

Class: Metabolic intermediate biosynthesis. Proteins placed by automatic annotation (unreviewed entries).

Sub-pathway: 1-deoxy-D-xylulose 5-phosphate from D-glyceraldehyde 3-phosphate and pyruvate
Step 1 of 1: 1-deoxy-D-xylulose-5-phosphate synthase (EC 2.2.1.7). Genes: dxs (HNQ50_003434, A0A840RJM9)
  D-glyceraldehyde 3-phosphate + pyruvate + H(+) = 1-deoxy-D-xylulose 5-phosphate + CO2 [RHEA:12605]
